MapMan bin: Nucleotide metabolism > pyrimidines > catabolism > dihydropyrimidine dehydrogenase (PYD1)
Species: Utricularia gibba
Database: MapMan bin assignment (PLAZA 5.0)
Identifier: 6.2.4.3
Parent bin: Nucleotide metabolism > pyrimidines > catabolism

Genes assigned to this bin (1):
- unitig_27.g25082
